Purine metabolism - Trueperella pecoris
KEGG pathway tpec00230
Organism: Trueperella pecoris (Prokaryotes > Bacteria > Actinomycetota > Trueperella)
Projected from a reference pathway through KEGG orthologs, so not all of it need apply to this organism.
Class: Metabolism > Nucleotide metabolism

Guanine ribonucleotide biosynthesis, IMP => GDP,GTP (module M00050, complete in this genome):
1. IMP => Xanthosine 5'-phosphate. IMP + NAD+ + H2O <=> Xanthosine 5'-phosphate + NADH + H+ (R01130, EC 1.1.1.205). Catalysed by IMP dehydrogenase: guaB (HLG82_02540), HLG82_02550.
2. Xanthosine 5'-phosphate => GMP. ATP + Xanthosine 5'-phosphate + Ammonia <=> AMP + Diphosphate + GMP (R01230, EC 6.3.5.2). Catalysed by GMP synthase (glutamine-hydrolysing): guaA (HLG82_02595), HLG82_04520. Alternatively: ATP + Xanthosine 5'-phosphate + L-Glutamine + H2O <=> AMP + Diphosphate + GMP + L-Glutamate (R01231, EC 6.3.5.2). Catalysed by GMP synthase (glutamine-hydrolysing): guaA, HLG82_04520.
3. GMP <=> GDP. ATP + GMP <=> ADP + GDP (R00332, EC 2.7.4.8). Catalysed by guanylate kinase: gmk (HLG82_04930).
4. GDP <=> GTP. ATP + GDP <=> ADP + GTP (R00330, EC 2.7.4.6). Catalysed by nucleoside-diphosphate kinase: ndk (HLG82_06400).

Adenine ribonucleotide biosynthesis, IMP => ADP,ATP (module M00049, complete in this genome):
1. IMP => N6-(1,2-Dicarboxyethyl)-AMP. GTP + IMP + L-Aspartate <=> GDP + Orthophosphate + N6-(1,2-Dicarboxyethyl)-AMP (R01135, EC 6.3.4.4). Catalysed by adenylosuccinate synthase: HLG82_08605.
2. N6-(1,2-Dicarboxyethyl)-AMP => AMP. N6-(1,2-Dicarboxyethyl)-AMP <=> Fumarate + AMP (R01083, EC 4.3.2.2). Catalysed by adenylosuccinate lyase: purB (HLG82_09115).
3. AMP <=> ADP. ATP + AMP <=> 2 ADP (R00127, EC 2.7.4.3). Catalysed by adenylate kinase: HLG82_02275.
4. ADP <=> ATP. ATP + NDP <=> ADP + Nucleoside triphosphate (R00331, EC 2.7.4.6). Catalysed by nucleoside-diphosphate kinase: ndk.

Deoxyribonucleotide biosynthesis, ADP/GDP/CDP/UDP => dATP/dGTP/dCTP/dUTP (module M00053, complete in this genome):
1. ADP => dADP. dADP + Thioredoxin disulfide + H2O <=> Thioredoxin + ADP (R02017, EC 1.17.4.1). Catalysed by ribonucleoside-diphosphate reductase alpha chain: nrdE (HLG82_09655); ribonucleoside-diphosphate reductase beta chain: nrdF (HLG82_09630).
2. dADP <=> dATP. ATP + dADP <=> ADP + dATP (R01137, EC 2.7.4.6). Catalysed by nucleoside-diphosphate kinase: ndk.
3. New starting compound: GDP => dGDP. dGDP + Thioredoxin disulfide + H2O <=> GDP + Thioredoxin (R02019, EC 1.17.4.1). Catalysed by ribonucleoside-diphosphate reductase alpha chain: nrdE; ribonucleoside-diphosphate reductase beta chain: nrdF.
4. dGDP <=> dGTP. ATP + dGDP <=> ADP + dGTP (R01857, EC 2.7.4.6). Catalysed by nucleoside-diphosphate kinase: ndk.
5. New starting compound: CDP => dCDP. dCDP + Thioredoxin disulfide + H2O <=> Thioredoxin + CDP (R02024, EC 1.17.4.1). Catalysed by ribonucleoside-diphosphate reductase alpha chain: nrdE; ribonucleoside-diphosphate reductase beta chain: nrdF.
6. dCDP => dCTP. ATP + dCDP <=> ADP + dCTP (R02326, EC 2.7.4.6). Catalysed by nucleoside-diphosphate kinase: ndk.
7. New starting compound: UDP => dUDP. dUDP + Thioredoxin disulfide + H2O <=> Thioredoxin + UDP (R02018, EC 1.17.4.1). Catalysed by ribonucleoside-diphosphate reductase alpha chain: nrdE; ribonucleoside-diphosphate reductase beta chain: nrdF.
8. dUDP => dUTP. ATP + dUDP <=> ADP + dUTP (R02331, EC 2.7.4.6). Catalysed by nucleoside-diphosphate kinase: ndk.

De novo purine biosynthesis, PRPP + glutamine => IMP (module M00048, partly present):
1. 5-Phospho-alpha-D-ribose 1-diphosphate + L-Glutamine => 5-Phosphoribosylamine. 5-Phosphoribosylamine + Diphosphate + L-Glutamate <=> L-Glutamine + 5-Phospho-alpha-D-ribose 1-diphosphate + H2O (R01072, EC 2.4.2.14). Catalysed by amidophosphoribosyltransferase: HLG82_02510.
2. 5-Phosphoribosylamine => 5'-Phosphoribosylglycinamide. ATP + 5-Phosphoribosylamine + Glycine <=> ADP + Orthophosphate + 5'-Phosphoribosylglycinamide (R04144, EC 6.3.4.13). Catalysed by phosphoribosylamine---glycine ligase: purD (HLG82_02525).
3. 5'-Phosphoribosylglycinamide => 5'-Phosphoribosyl-N-formylglycinamide. 10-Formyltetrahydrofolate + 5'-Phosphoribosylglycinamide <=> Tetrahydrofolate + 5'-Phosphoribosyl-N-formylglycinamide (R04325, EC 2.1.2.2). Catalysed by phosphoribosylglycinamide formyltransferase 1: purN (HLG82_02520).
4. 5'-Phosphoribosyl-N-formylglycinamide => 2-(Formamido)-N1-(5'-phosphoribosyl)acetamidine. ATP + 5'-Phosphoribosyl-N-formylglycinamide + L-Glutamine + H2O <=> ADP + Orthophosphate + 2-(Formamido)-N1-(5'-phosphoribosyl)acetamidine + L-Glutamate (R04463, EC 6.3.5.3). Catalysed by phosphoribosylformylglycinamidine synthase: HLG82_02530.
5. 2-(Formamido)-N1-(5'-phosphoribosyl)acetamidine => Aminoimidazole ribotide. ATP + 2-(Formamido)-N1-(5'-phosphoribosyl)acetamidine <=> ADP + Orthophosphate + Aminoimidazole ribotide (R04208, EC 6.3.3.1). Catalysed by phosphoribosylformylglycinamidine cyclo-ligase: HLG82_02515.
6. Aminoimidazole ribotide => 5-Carboxyamino-1-(5-phospho-D-ribosyl)imidazole. Reaction R07404. No gene is listed for this step.
7. 5-Carboxyamino-1-(5-phospho-D-ribosyl)imidazole <=> 1-(5-Phospho-D-ribosyl)-5-amino-4-imidazolecarboxylate (R07405, EC 5.4.99.18). Catalysed by 5-(carboxyamino)imidazole ribonucleotide mutase: purE (HLG82_02500).
8. 1-(5-Phospho-D-ribosyl)-5-amino-4-imidazolecarboxylate <=> 1-(5'-Phosphoribosyl)-5-amino-4-(N-succinocarboxamide)-imidazole. ATP + 1-(5-Phospho-D-ribosyl)-5-amino-4-imidazolecarboxylate + L-Aspartate <=> ADP + Orthophosphate + 1-(5'-Phosphoribosyl)-5-amino-4-(N-succinocarboxamide)-imidazole (R04591, EC 6.3.2.6). Catalysed by phosphoribosylaminoimidazole-succinocarboxamide synthase: HLG82_02505, HLG82_08595.
9. 1-(5'-Phosphoribosyl)-5-amino-4-(N-succinocarboxamide)-imidazole <=> 1-(5'-Phosphoribosyl)-5-amino-4-imidazolecarboxamide. 1-(5'-Phosphoribosyl)-5-amino-4-(N-succinocarboxamide)-imidazole <=> Fumarate + 1-(5'-Phosphoribosyl)-5-amino-4-imidazolecarboxamide (R04559, EC 4.3.2.2). Catalysed by adenylosuccinate lyase: purB.
10. 1-(5'-Phosphoribosyl)-5-amino-4-imidazolecarboxamide => 1-(5'-Phosphoribosyl)-5-formamido-4-imidazolecarboxamide. 10-Formyltetrahydrofolate + 1-(5'-Phosphoribosyl)-5-amino-4-imidazolecarboxamide <=> Tetrahydrofolate + 1-(5'-Phosphoribosyl)-5-formamido-4-imidazolecarboxamide (R04560, EC 2.1.2.3). Catalysed by phosphoribosylaminoimidazolecarboxamide formyltransferase / IMP cyclohydrolase: purH (HLG82_02645).
11. 1-(5'-Phosphoribosyl)-5-formamido-4-imidazolecarboxamide <=> IMP. IMP + H2O <=> 1-(5'-Phosphoribosyl)-5-formamido-4-imidazolecarboxamide (R01127, EC 3.5.4.10). Catalysed by phosphoribosylaminoimidazolecarboxamide formyltransferase / IMP cyclohydrolase: purH.

Adenine ribonucleotide degradation, AMP => Urate (module M00958, partly present):
1. AMP => IMP. Reaction R00181. No gene is listed for this step.
2. IMP => Inosine. IMP + H2O <=> Inosine + Orthophosphate (R01126, EC 3.1.3.5). Catalysed by 5'-nucleotidase: HLG82_09950; 5'-nucleotidase: HLG82_03010.
3. From the substrate of step 1: AMP => Adenosine. AMP + H2O <=> Adenosine + Orthophosphate (R00183, EC 3.1.3.5). Catalysed by 5'-nucleotidase: HLG82_09950; 5'-nucleotidase: HLG82_03010.
4. Adenosine => Inosine. Adenosine + H2O <=> Inosine + Ammonia (R01560, EC 3.5.4.4). Catalysed by adenosine deaminase: HLG82_02060; purine-nucleoside/S-methyl-5'-thioadenosine phosphorylase / adenosine deaminase: HLG82_05810.
5. Inosine <=> Hypoxanthine. Inosine + Orthophosphate <=> Hypoxanthine + alpha-D-Ribose 1-phosphate (R01863, EC 2.4.2.1). Catalysed by purine-nucleoside phosphorylase: HLG82_02860; purine-nucleoside phosphorylase: HLG82_03920; purine-nucleoside/S-methyl-5'-thioadenosine phosphorylase / adenosine deaminase: HLG82_05810.
6. Hypoxanthine => Xanthine. Reaction R01768 or R01769. No gene is listed for this step.
7. Xanthine => Urate. Reaction R02103 or R02107. No gene is listed for this step.

Guanine ribonucleotide degradation, GMP => Urate (module M00959, partly present):
1. GMP => Guanosine. GMP + H2O <=> Guanosine + Orthophosphate (R01227, EC 3.1.3.5). Catalysed by 5'-nucleotidase: HLG82_09950; 5'-nucleotidase: HLG82_03010.
2. Guanosine <=> Guanine. Guanosine + Orthophosphate <=> Guanine + alpha-D-Ribose 1-phosphate (R02147, EC 2.4.2.1). Catalysed by purine-nucleoside phosphorylase: HLG82_02860; purine-nucleoside phosphorylase: HLG82_03920; purine-nucleoside/S-methyl-5'-thioadenosine phosphorylase / adenosine deaminase: HLG82_05810.
3. Guanine => Xanthine. Reaction R01676. No gene is listed for this step.
4. Xanthine => Urate. Reaction R02103 or R02107. No gene is listed for this step.

Further reactions:
- D-Ribose 5-phosphate => 5-Phospho-alpha-D-ribose 1-diphosphate. ATP + D-Ribose 5-phosphate <=> AMP + 5-Phospho-alpha-D-ribose 1-diphosphate (R01049, EC 2.7.6.1). Catalysed by ribose-phosphate pyrophosphokinase: HLG82_01095.
- 1-(5'-Phosphoribosyl)-5-amino-4-imidazolecarboxamide <=> 5-Amino-4-imidazolecarboxyamide. 1-(5'-Phosphoribosyl)-5-amino-4-imidazolecarboxamide + Diphosphate <=> 5-Amino-4-imidazolecarboxyamide + 5-Phospho-alpha-D-ribose 1-diphosphate (R04378, EC 2.4.2.7). Catalysed by adenine phosphoribosyltransferase: HLG82_05090.
- Hypoxanthine => IMP. IMP + Diphosphate <=> Hypoxanthine + 5-Phospho-alpha-D-ribose 1-diphosphate (R01132, EC 2.4.2.8). Catalysed by hypoxanthine phosphoribosyltransferase: hpt (HLG82_07805).
- Adenine <=> Deoxyadenosine. Deoxyadenosine + Orthophosphate <=> Adenine + 2-Deoxy-D-ribose 1-phosphate (R02557, EC 2.4.2.1). Catalysed by purine-nucleoside phosphorylase: HLG82_02860; purine-nucleoside phosphorylase: HLG82_03920.
- dAMP <=> dADP. ATP + dAMP <=> ADP + dADP (R01547, EC 2.7.4.3). Catalysed by adenylate kinase: HLG82_02275.
- dAMP <=> Deoxyadenosine. dAMP + H2O <=> Deoxyadenosine + Orthophosphate (R02088, EC 3.1.3.5). Catalysed by 5'-nucleotidase: HLG82_09950; 5'-nucleotidase: HLG82_03010.
- Deoxyadenosine => Deoxyinosine. Deoxyadenosine + H2O <=> Deoxyinosine + Ammonia (R02556, EC 3.5.4.4). Catalysed by adenosine deaminase: HLG82_02060.
- Deoxyinosine <=> Hypoxanthine. Deoxyinosine + Orthophosphate <=> Hypoxanthine + 2-Deoxy-D-ribose 1-phosphate (R02748, EC 2.4.2.1). Catalysed by purine-nucleoside phosphorylase: HLG82_02860; purine-nucleoside phosphorylase: HLG82_03920.
- AMP <=> Adenine. AMP + Diphosphate <=> Adenine + 5-Phospho-alpha-D-ribose 1-diphosphate (R00190, EC 2.4.2.7). Catalysed by adenine phosphoribosyltransferase: HLG82_05090.
- Inosine => Hypoxanthine. Inosine + H2O <=> Hypoxanthine + D-Ribose (R01770, EC 3.2.2.2). Catalysed by inosine/uridine nucleosidase: HLG82_01125.
- Adenosine <=> Adenine. Adenosine + Orthophosphate <=> Adenine + alpha-D-Ribose 1-phosphate (R01561, EC 2.4.2.1). Catalysed by purine-nucleoside phosphorylase: HLG82_02860; purine-nucleoside phosphorylase: HLG82_03920; purine-nucleoside/S-methyl-5'-thioadenosine phosphorylase / adenosine deaminase: HLG82_05810.
- Xanthine => Xanthosine 5'-phosphate. Xanthosine 5'-phosphate + Diphosphate <=> Xanthine + 5-Phospho-alpha-D-ribose 1-diphosphate (R02142, EC 2.4.2.8). Catalysed by hypoxanthine phosphoribosyltransferase: hpt.
- Xanthosine 5'-phosphate => Xanthosine. Xanthosine 5'-phosphate + H2O <=> Xanthosine + Orthophosphate (R02719, EC 3.1.3.5). Catalysed by 5'-nucleotidase: HLG82_09950; 5'-nucleotidase: HLG82_03010.
- Xanthosine <=> Xanthine. Xanthosine + Orthophosphate <=> Xanthine + alpha-D-Ribose 1-phosphate (R02297, EC 2.4.2.1). Catalysed by purine-nucleoside phosphorylase: HLG82_02860; purine-nucleoside phosphorylase: HLG82_03920.
- ATP => 3',5'-Cyclic AMP. ATP <=> 3',5'-Cyclic AMP + Diphosphate (R00089, EC 4.6.1.1). Catalysed by adenylate cyclase: HLG82_01755.
- ATP => dATP. ATP + Formate <=> dATP + CO2 + H2O (R11634, EC 1.1.98.6). Catalysed by ribonucleoside-triphosphate reductase (formate): nrdD (HLG82_09530).
- Guanine => GMP. GMP + Diphosphate <=> Guanine + 5-Phospho-alpha-D-ribose 1-diphosphate (R01229, EC 2.4.2.8). Catalysed by hypoxanthine phosphoribosyltransferase: hpt.
- dGTP => dGMP. dGTP + H2O <=> dGMP + Diphosphate (R01855, EC 3.6.1.-). Catalysed by XTP/dITP diphosphohydrolase: rdgB (HLG82_03280).
- dGMP <=> Deoxyguanosine. dGMP + H2O <=> Deoxyguanosine + Orthophosphate (R01968, EC 3.1.3.5). Catalysed by 5'-nucleotidase: HLG82_09950; 5'-nucleotidase: HLG82_03010.
- dGMP <=> dGDP. ATP + dGMP <=> ADP + dGDP (R02090, EC 2.7.4.8). Catalysed by guanylate kinase: gmk.
- N6-Succino-2-amino-2'-deoxyadenylate => dZMP. N6-Succino-2-amino-2'-deoxyadenylate <=> dZMP + Fumarate (R12851, EC 4.3.2.2). Catalysed by adenylosuccinate lyase: purB.
- dZMP => dZDP. dZMP + ATP <=> dZDP + ADP (R12852, EC 2.7.4.8). Catalysed by guanylate kinase: gmk.
- dZDP => dZTP. dZDP + ATP <=> dZTP + ADP (R12853, EC 2.7.4.6). Catalysed by nucleoside-diphosphate kinase: ndk.
- Deoxyguanosine <=> Guanine. Deoxyguanosine + Orthophosphate <=> Guanine + 2-Deoxy-D-ribose 1-phosphate (R01969, EC 2.4.2.1). Catalysed by purine-nucleoside phosphorylase: HLG82_02860; purine-nucleoside phosphorylase: HLG82_03920.
- dGTP => Deoxyguanosine. dGTP + H2O <=> Deoxyguanosine + Triphosphate (R01856, EC 3.1.5.1). Catalysed by dGTPase: HLG82_05720.
- GTP => Guanosine 3'-diphosphate 5'-triphosphate. ATP + GTP <=> AMP + Guanosine 3'-diphosphate 5'-triphosphate (R00429, EC 2.7.6.5). Catalysed by GTP diphosphokinase / guanosine-3',5'-bis(diphosphate) 3'-diphosphatase: HLG82_05085.
- Guanosine 3'-diphosphate 5'-triphosphate <=> Guanosine 3',5'-bis(diphosphate). Guanosine 3'-diphosphate 5'-triphosphate + H2O <=> Guanosine 3',5'-bis(diphosphate) + Orthophosphate (R03409, EC 3.6.1.11, 3.6.1.40). Catalysed by exopolyphosphatase / guanosine-5'-triphosphate,3'-diphosphate pyrophosphatase: HLG82_01150.
- Guanosine 3',5'-bis(diphosphate) <=> GDP. Guanosine 3',5'-bis(diphosphate) + H2O <=> GDP + Diphosphate (R00336, EC 3.1.7.2). Catalysed by GTP diphosphokinase / guanosine-3',5'-bis(diphosphate) 3'-diphosphatase: HLG82_05085.
- GTP => 3',5'-Cyclic GMP. GTP <=> 3',5'-Cyclic GMP + Diphosphate (R00434, EC 4.6.1.1). Catalysed by adenylate cyclase: HLG82_01755.
- GTP => dGTP. GTP + Formate <=> dGTP + CO2 + H2O (R11633, EC 1.1.98.6). Catalysed by ribonucleoside-triphosphate reductase (formate): nrdD.
- IDP <=> ITP. ATP + IDP <=> ADP + ITP (R00722, EC 2.7.4.6). Catalysed by nucleoside-diphosphate kinase: ndk.
- ITP => IMP. ITP + H2O <=> IMP + Diphosphate (R00720, EC 3.6.1.66). Catalysed by XTP/dITP diphosphohydrolase: rdgB.
- alpha-D-Ribose 1-phosphate <=> D-Ribose 5-phosphate (R01057, EC 5.4.2.2). Catalysed by phosphoglucomutase: HLG82_09145.
- XTP => Xanthosine 5'-phosphate. XTP + H2O <=> Xanthosine 5'-phosphate + Diphosphate (R02720, EC 3.6.1.66). Catalysed by XTP/dITP diphosphohydrolase: rdgB.
- dIDP <=> dITP. ATP + dIDP <=> ADP + dITP (R03530, EC 2.7.4.6). Catalysed by nucleoside-diphosphate kinase: ndk.
- dITP => 2'-Deoxyinosine 5'-phosphate. dITP + H2O <=> 2'-Deoxyinosine 5'-phosphate + Diphosphate (R03531, EC 3.6.1.66). Catalysed by XTP/dITP diphosphohydrolase: rdgB.

Modules complete in this genome:
- Adenine ribonucleotide biosynthesis, IMP => ADP,ATP (M00049)
- Guanine ribonucleotide biosynthesis, IMP => GDP,GTP (M00050)
- Deoxyribonucleotide biosynthesis, ADP/GDP/CDP/UDP => dATP/dGTP/dCTP/dUTP (M00053)
- PRPP biosynthesis, ribose-5P => PRPP (M00005)
